Phospholipid metabolism in Kutzneria buriramensis

Class: Lipid metabolism. Proteins placed by automatic annotation (unreviewed entries).

Other members. Genes: BCF44_12120 (A0A3E0GWG2), BCF44_103604 (A0A3E0I0D0)
